Pathway: Fatty acid biosynthesis - Winogradskyella sp. PG-2
KEGG pathway win00061
Organism: Winogradskyella sp. PG-2 (Prokaryotes > Bacteria > Bacteroidota > Winogradskyella)
The steps and any description are KEGG's general ones. This genome's genes are matched to them by orthology.
Class: Metabolism > Lipid metabolism

[Fatty acid biosynthesis, elongation (module M00083, complete in this genome)]
1) Acetyl-[acyl-carrier protein] + Malonyl-[acyl-carrier protein] => Acetoacetyl-[acp]. Acetyl-[acyl-carrier protein] + Malonyl-[acyl-carrier protein] <=> Acetoacetyl-[acp] + CO2 + Acyl-carrier protein (R04355, EC 2.3.1.179). Catalysed by 3-oxoacyl-[acyl-carrier-protein] synthase II: WPG_1210.
2) Acetoacetyl-[acp] <=> (3R)-3-Hydroxybutanoyl-[acyl-carrier protein]. (3R)-3-Hydroxybutanoyl-[acyl-carrier protein] + NADP+ <=> Acetoacetyl-[acp] + NADPH + H+ (R04533, EC 1.1.1.100). Catalysed by 3-oxoacyl-[acyl-carrier protein] reductase: WPG_0611, WPG_2042, WPG_3018, WPG_3199.
3) (3R)-3-Hydroxybutanoyl-[acyl-carrier protein] <=> But-2-enoyl-[acyl-carrier protein]. (3R)-3-Hydroxybutanoyl-[acyl-carrier protein] <=> But-2-enoyl-[acyl-carrier protein] + H2O (R04428, EC 4.2.1.59). Catalysed by UDP-3-O-[3-hydroxymyristoyl] N-acetylglucosamine deacetylase / 3-hydroxyacyl-[acyl-carrier-protein] dehydratase: WPG_3205.
4) But-2-enoyl-[acyl-carrier protein] <=> Butyryl-[acp]. Butyryl-[acp] + NAD+ <=> But-2-enoyl-[acyl-carrier protein] + NADH + H+ (R04429, EC 1.3.1.9). Catalysed by enoyl-[acyl-carrier protein] reductase I: WPG_3504; enoyl-[acyl-carrier protein] reductase / trans-2-enoyl-CoA reductase (NAD+): WPG_3437; enoyl-[acyl-carrier protein] reductase II: WPG_0218. Alternatively: Butyryl-[acp] + NADP+ <=> But-2-enoyl-[acyl-carrier protein] + NADPH + H+ (R04430, EC 1.3.1.10). Catalysed by enoyl-[acyl-carrier protein] reductase I: WPG_3504.
5) Butyryl-[acp] + Malonyl-[acyl-carrier protein] => 3-Oxohexanoyl-[acp]. Butyryl-[acp] + Malonyl-[acyl-carrier protein] <=> 3-Oxohexanoyl-[acp] + CO2 + Acyl-carrier protein (R04952, EC 2.3.1.179). Catalysed by 3-oxoacyl-[acyl-carrier-protein] synthase II: WPG_1210.
6) 3-Oxohexanoyl-[acp] <=> (3R)-3-Hydroxyhexanoyl-[acyl-carrier protein]. (3R)-3-Hydroxyhexanoyl-[acyl-carrier protein] + NADP+ <=> 3-Oxohexanoyl-[acp] + NADPH + H+ (R04953, EC 1.1.1.100). Catalysed by 3-oxoacyl-[acyl-carrier protein] reductase: WPG_0611, WPG_2042, WPG_3018, WPG_3199.
7) (3R)-3-Hydroxyhexanoyl-[acyl-carrier protein] <=> trans-Hex-2-enoyl-[acp]. (3R)-3-Hydroxyhexanoyl-[acyl-carrier protein] <=> trans-Hex-2-enoyl-[acp] + H2O (R04954, EC 4.2.1.59). Catalysed by UDP-3-O-[3-hydroxymyristoyl] N-acetylglucosamine deacetylase / 3-hydroxyacyl-[acyl-carrier-protein] dehydratase: WPG_3205.
8) trans-Hex-2-enoyl-[acp] <=> Hexanoyl-[acp]. Hexanoyl-[acp] + NAD+ <=> trans-Hex-2-enoyl-[acp] + NADH + H+ (R04955, EC 1.3.1.9). Catalysed by enoyl-[acyl-carrier protein] reductase I: WPG_3504; enoyl-[acyl-carrier protein] reductase / trans-2-enoyl-CoA reductase (NAD+): WPG_3437; enoyl-[acyl-carrier protein] reductase II: WPG_0218. Alternatively: Hexanoyl-[acp] + NADP+ <=> trans-Hex-2-enoyl-[acp] + NADPH + H+ (R04956, EC 1.3.1.10). Catalysed by enoyl-[acyl-carrier protein] reductase I: WPG_3504.
9) Hexanoyl-[acp] + Malonyl-[acyl-carrier protein] => 3-Oxooctanoyl-[acp]. Hexanoyl-[acp] + Malonyl-[acyl-carrier protein] <=> 3-Oxooctanoyl-[acp] + CO2 + Acyl-carrier protein (R04957, EC 2.3.1.179). Catalysed by 3-oxoacyl-[acyl-carrier-protein] synthase II: WPG_1210.
10) 3-Oxooctanoyl-[acp] <=> (3R)-3-Hydroxyoctanoyl-[acyl-carrier protein]. (3R)-3-Hydroxyoctanoyl-[acyl-carrier protein] + NADP+ <=> 3-Oxooctanoyl-[acp] + NADPH + H+ (R04536, EC 1.1.1.100). Catalysed by 3-oxoacyl-[acyl-carrier protein] reductase: WPG_0611, WPG_2042, WPG_3018, WPG_3199.
11) (3R)-3-Hydroxyoctanoyl-[acyl-carrier protein] <=> trans-Oct-2-enoyl-[acp]. (3R)-3-Hydroxyoctanoyl-[acyl-carrier protein] <=> trans-Oct-2-enoyl-[acp] + H2O (R04537, EC 4.2.1.59). Catalysed by UDP-3-O-[3-hydroxymyristoyl] N-acetylglucosamine deacetylase / 3-hydroxyacyl-[acyl-carrier-protein] dehydratase: WPG_3205.
12) trans-Oct-2-enoyl-[acp] <=> Octanoyl-[acp]. Octanoyl-[acp] + NAD+ <=> trans-Oct-2-enoyl-[acp] + NADH + H+ (R04958, EC 1.3.1.9). Catalysed by enoyl-[acyl-carrier protein] reductase I: WPG_3504; enoyl-[acyl-carrier protein] reductase / trans-2-enoyl-CoA reductase (NAD+): WPG_3437; enoyl-[acyl-carrier protein] reductase II: WPG_0218. Alternatively: Octanoyl-[acp] + NADP+ <=> trans-Oct-2-enoyl-[acp] + NADPH + H+ (R04959, EC 1.3.1.10). Catalysed by enoyl-[acyl-carrier protein] reductase I: WPG_3504.
13) Octanoyl-[acp] + Malonyl-[acyl-carrier protein] => 3-Oxodecanoyl-[acp]. Octanoyl-[acp] + Malonyl-[acyl-carrier protein] <=> 3-Oxodecanoyl-[acp] + CO2 + Acyl-carrier protein (R04960, EC 2.3.1.179). Catalysed by 3-oxoacyl-[acyl-carrier-protein] synthase II: WPG_1210.
14) 3-Oxodecanoyl-[acp] <=> (3R)-3-Hydroxydecanoyl-[acyl-carrier protein]. (3R)-3-Hydroxydecanoyl-[acyl-carrier protein] + NADP+ <=> 3-Oxodecanoyl-[acp] + NADPH (R04534, EC 1.1.1.100). Catalysed by 3-oxoacyl-[acyl-carrier protein] reductase: WPG_0611, WPG_2042, WPG_3018, WPG_3199.
15) (3R)-3-Hydroxydecanoyl-[acyl-carrier protein] <=> trans-Dec-2-enoyl-[acp]. (3R)-3-Hydroxydecanoyl-[acyl-carrier protein] <=> trans-Dec-2-enoyl-[acp] + H2O (R04535, EC 4.2.1.59). Catalysed by UDP-3-O-[3-hydroxymyristoyl] N-acetylglucosamine deacetylase / 3-hydroxyacyl-[acyl-carrier-protein] dehydratase: WPG_3205.
16) trans-Dec-2-enoyl-[acp] <=> Decanoyl-[acp]. Decanoyl-[acp] + NAD+ <=> trans-Dec-2-enoyl-[acp] + NADH + H+ (R04961, EC 1.3.1.9). Catalysed by enoyl-[acyl-carrier protein] reductase I: WPG_3504; enoyl-[acyl-carrier protein] reductase / trans-2-enoyl-CoA reductase (NAD+): WPG_3437; enoyl-[acyl-carrier protein] reductase II: WPG_0218. Alternatively: Decanoyl-[acp] + NADP+ <=> trans-Dec-2-enoyl-[acp] + NADPH + H+ (R04962, EC 1.3.1.10). Catalysed by enoyl-[acyl-carrier protein] reductase I: WPG_3504.
17) Decanoyl-[acp] + Malonyl-[acyl-carrier protein] => 3-Oxododecanoyl-[acp]. Decanoyl-[acp] + Malonyl-[acyl-carrier protein] <=> 3-Oxododecanoyl-[acp] + CO2 + Acyl-carrier protein (R04963, EC 2.3.1.179). Catalysed by 3-oxoacyl-[acyl-carrier-protein] synthase II: WPG_1210.
18) 3-Oxododecanoyl-[acp] <=> (3R)-3-Hydroxydodecanoyl-[acyl-carrier protein]. (3R)-3-Hydroxydodecanoyl-[acyl-carrier protein] + NADP+ <=> 3-Oxododecanoyl-[acp] + NADPH + H+ (R04964, EC 1.1.1.100). Catalysed by 3-oxoacyl-[acyl-carrier protein] reductase: WPG_0611, WPG_2042, WPG_3018, WPG_3199.
19) (3R)-3-Hydroxydodecanoyl-[acyl-carrier protein] <=> trans-Dodec-2-enoyl-[acp]. (3R)-3-Hydroxydodecanoyl-[acyl-carrier protein] <=> trans-Dodec-2-enoyl-[acp] + H2O (R04965, EC 4.2.1.59). Catalysed by UDP-3-O-[3-hydroxymyristoyl] N-acetylglucosamine deacetylase / 3-hydroxyacyl-[acyl-carrier-protein] dehydratase: WPG_3205.
20) trans-Dodec-2-enoyl-[acp] <=> Dodecanoyl-[acyl-carrier protein]. Dodecanoyl-[acyl-carrier protein] + NAD+ <=> trans-Dodec-2-enoyl-[acp] + NADH + H+ (R04724, EC 1.3.1.9). Catalysed by enoyl-[acyl-carrier protein] reductase I: WPG_3504; enoyl-[acyl-carrier protein] reductase / trans-2-enoyl-CoA reductase (NAD+): WPG_3437; enoyl-[acyl-carrier protein] reductase II: WPG_0218. Alternatively: Dodecanoyl-[acyl-carrier protein] + NADP+ <=> trans-Dodec-2-enoyl-[acp] + NADPH + H+ (R04725, EC 1.3.1.10). Catalysed by enoyl-[acyl-carrier protein] reductase I: WPG_3504.
21) Dodecanoyl-[acyl-carrier protein] + Malonyl-[acyl-carrier protein] => 3-Oxotetradecanoyl-[acp]. Dodecanoyl-[acyl-carrier protein] + Malonyl-[acyl-carrier protein] <=> 3-Oxotetradecanoyl-[acp] + CO2 + Acyl-carrier protein (R04726, EC 2.3.1.179). Catalysed by 3-oxoacyl-[acyl-carrier-protein] synthase II: WPG_1210.
22) 3-Oxotetradecanoyl-[acp] <=> (3R)-3-Hydroxytetradecanoyl-[acyl-carrier protein]. (3R)-3-Hydroxytetradecanoyl-[acyl-carrier protein] + NADP+ <=> 3-Oxotetradecanoyl-[acp] + NADPH + H+ (R04566, EC 1.1.1.100). Catalysed by 3-oxoacyl-[acyl-carrier protein] reductase: WPG_0611, WPG_2042, WPG_3018, WPG_3199.
23) (3R)-3-Hydroxytetradecanoyl-[acyl-carrier protein] <=> trans-Tetradec-2-enoyl-[acp]. (3R)-3-Hydroxytetradecanoyl-[acyl-carrier protein] <=> trans-Tetradec-2-enoyl-[acp] + H2O (R04568, EC 4.2.1.59). Catalysed by UDP-3-O-[3-hydroxymyristoyl] N-acetylglucosamine deacetylase / 3-hydroxyacyl-[acyl-carrier-protein] dehydratase: WPG_3205.
24) trans-Tetradec-2-enoyl-[acp] <=> Tetradecanoyl-[acp]. Tetradecanoyl-[acp] + NAD+ <=> trans-Tetradec-2-enoyl-[acp] + NADH + H+ (R04966, EC 1.3.1.9). Catalysed by enoyl-[acyl-carrier protein] reductase I: WPG_3504; enoyl-[acyl-carrier protein] reductase / trans-2-enoyl-CoA reductase (NAD+): WPG_3437; enoyl-[acyl-carrier protein] reductase II: WPG_0218. Alternatively: Tetradecanoyl-[acp] + NADP+ <=> trans-Tetradec-2-enoyl-[acp] + NADPH + H+ (R04967, EC 1.3.1.10). Catalysed by enoyl-[acyl-carrier protein] reductase I: WPG_3504.
25) Tetradecanoyl-[acp] + Malonyl-[acyl-carrier protein] => 3-Oxohexadecanoyl-[acp]. Tetradecanoyl-[acp] + Malonyl-[acyl-carrier protein] <=> 3-Oxohexadecanoyl-[acp] + CO2 + Acyl-carrier protein (R04968, EC 2.3.1.179). Catalysed by 3-oxoacyl-[acyl-carrier-protein] synthase II: WPG_1210.
26) 3-Oxohexadecanoyl-[acp] <=> (3R)-3-Hydroxypalmitoyl-[acyl-carrier protein]. (3R)-3-Hydroxypalmitoyl-[acyl-carrier protein] + NADP+ <=> 3-Oxohexadecanoyl-[acp] + NADPH + H+ (R04543, EC 1.1.1.100). Catalysed by 3-oxoacyl-[acyl-carrier protein] reductase: WPG_0611, WPG_2042, WPG_3018, WPG_3199.
27) (3R)-3-Hydroxypalmitoyl-[acyl-carrier protein] <=> trans-Hexadec-2-enoyl-[acp]. (3R)-3-Hydroxypalmitoyl-[acyl-carrier protein] <=> trans-Hexadec-2-enoyl-[acp] + H2O (R04544, EC 4.2.1.59). Catalysed by UDP-3-O-[3-hydroxymyristoyl] N-acetylglucosamine deacetylase / 3-hydroxyacyl-[acyl-carrier-protein] dehydratase: WPG_3205.
28) trans-Hexadec-2-enoyl-[acp] <=> Hexadecanoyl-[acp]. Hexadecanoyl-[acp] + NAD+ <=> trans-Hexadec-2-enoyl-[acp] + NADH + H+ (R04969, EC 1.3.1.9). Catalysed by enoyl-[acyl-carrier protein] reductase I: WPG_3504; enoyl-[acyl-carrier protein] reductase / trans-2-enoyl-CoA reductase (NAD+): WPG_3437; enoyl-[acyl-carrier protein] reductase II: WPG_0218. Alternatively: Hexadecanoyl-[acp] + NADP+ <=> trans-Hexadec-2-enoyl-[acp] + NADPH + H+ (R04970, EC 1.3.1.10). Catalysed by enoyl-[acyl-carrier protein] reductase I: WPG_3504.

[Fatty acid biosynthesis, initiation (module M00082, complete in this genome)]
1) Acetyl-CoA <=> Malonyl-CoA. ATP + Acetyl-CoA + HCO3- <=> ADP + Orthophosphate + Malonyl-CoA (R00742, EC 6.4.1.2). Catalysed by acetyl-CoA carboxylase, biotin carboxylase subunit: WPG_1253, WPG_2775; acetyl-CoA carboxylase carboxyl transferase subunit alpha: WPG_0247; acetyl-CoA carboxylase carboxyl transferase subunit beta: WPG_1989; acetyl-CoA carboxylase biotin carboxyl carrier protein: WPG_1254.
2) Malonyl-CoA => Malonyl-[acyl-carrier protein]. Malonyl-CoA + Acyl-carrier protein <=> CoA + Malonyl-[acyl-carrier protein] (R01626, EC 2.3.1.39). Catalysed by [acyl-carrier-protein] S-malonyltransferase: WPG_0778.
3) From the substrate of step 1: Acetyl-CoA => Acetyl-[acyl-carrier protein]. Reaction R01624. No gene is listed for this step.
4) Acetyl-[acyl-carrier protein] + Malonyl-[acyl-carrier protein] => Acetoacetyl-[acp]. Reaction R04355 (WPG_1210), as in step 1 of module M00083.
- Alternative to steps 3-4: Acetyl-CoA + Malonyl-[acyl-carrier protein] => Acetoacetyl-[acp]. Acetyl-CoA + Malonyl-[acyl-carrier protein] <=> Acetoacetyl-[acp] + CoA + CO2 (R10707, EC 2.3.1.180). Catalysed by 3-oxoacyl-[acyl-carrier-protein] synthase III: WPG_0597, WPG_1255, WPG_2494.

[Further reactions]
- Hexadecanoic acid => Palmitoyl-CoA. ATP + Hexadecanoic acid + CoA <=> AMP + Palmitoyl-CoA + Diphosphate (R01280, EC 6.2.1.3). Catalysed by long-chain-fatty-acid---CoA ligase: WPG_2562.
- Acyl-[acyl-carrier protein] + Malonyl-[acyl-carrier protein] => 3-Oxoacyl-[acyl-carrier protein]. Acyl-[acyl-carrier protein] + Malonyl-[acyl-carrier protein] <=> 3-Oxoacyl-[acyl-carrier protein] + CO2 + Acyl-carrier protein (R02768, EC 2.3.1.179). Catalysed by 3-oxoacyl-[acyl-carrier-protein] synthase II: WPG_1210.
- 3-Oxoacyl-[acyl-carrier protein] <=> (3R)-3-Hydroxyacyl-[acyl-carrier protein]. (3R)-3-Hydroxyacyl-[acyl-carrier protein] + NADP+ <=> 3-Oxoacyl-[acyl-carrier protein] + NADPH + H+ (R02767, EC 1.1.1.100). Catalysed by 3-oxoacyl-[acyl-carrier protein] reductase: WPG_0611, WPG_2042, WPG_3018, WPG_3199.
- (3R)-3-Hydroxyacyl-[acyl-carrier protein] <=> trans-2,3-Dehydroacyl-[acyl-carrier protein]. (3R)-3-Hydroxyacyl-[acyl-carrier protein] <=> trans-2,3-Dehydroacyl-[acyl-carrier protein] + H2O (R10208, EC 4.2.1.59). Catalysed by UDP-3-O-[3-hydroxymyristoyl] N-acetylglucosamine deacetylase / 3-hydroxyacyl-[acyl-carrier-protein] dehydratase: WPG_3205.
- trans-2,3-Dehydroacyl-[acyl-carrier protein] <=> Acyl-[acyl-carrier protein]. Acyl-[acyl-carrier protein] + NAD+ <=> trans-2,3-Dehydroacyl-[acyl-carrier protein] + NADH + H+ (R01403, EC 1.3.1.9). Catalysed by enoyl-[acyl-carrier protein] reductase I: WPG_3504; enoyl-[acyl-carrier protein] reductase / trans-2-enoyl-CoA reductase (NAD+): WPG_3437; enoyl-[acyl-carrier protein] reductase II: WPG_0218.
- trans-2,3-Dehydroacyl-[acyl-carrier protein] <=> Acyl-[acyl-carrier protein]. Acyl-[acyl-carrier protein] + NADP+ <=> trans-2,3-Dehydroacyl-[acyl-carrier protein] + NADPH + H+ (R01404, EC 1.3.1.10). Catalysed by enoyl-[acyl-carrier protein] reductase I: WPG_3504.
- Hexadecanoyl-[acp] + Malonyl-[acyl-carrier protein] => 3-Oxostearoyl-[acp]. Hexadecanoyl-[acp] + Malonyl-[acyl-carrier protein] <=> 3-Oxostearoyl-[acp] + Acyl-carrier protein + CO2 (R07762, EC 2.3.1.179). Catalysed by 3-oxoacyl-[acyl-carrier-protein] synthase II: WPG_1210.
- 3-Oxostearoyl-[acp] <=> (3R)-3-Hydroxyoctadecanoyl-[acyl-carrier protein]. 3-Oxostearoyl-[acp] + NADPH + H+ <=> (3R)-3-Hydroxyoctadecanoyl-[acyl-carrier protein] + NADP+ (R07763, EC 1.1.1.100). Catalysed by 3-oxoacyl-[acyl-carrier protein] reductase: WPG_0611, WPG_2042, WPG_3018, WPG_3199.
- (2E)-Octadecenoyl-[acp] <=> Octadecanoyl-[acyl-carrier protein]. (2E)-Octadecenoyl-[acp] + NADH + H+ <=> Octadecanoyl-[acyl-carrier protein] + NAD+ (R07765, EC 1.3.1.9). Catalysed by enoyl-[acyl-carrier protein] reductase I: WPG_3504; enoyl-[acyl-carrier protein] reductase II: WPG_0218.
- Octadecanoyl-[acyl-carrier protein] => Oleoyl-[acyl-carrier protein]. Octadecanoyl-[acyl-carrier protein] + 2 Reduced ferredoxin + Oxygen + 2 H+ <=> Oleoyl-[acyl-carrier protein] + 2 Oxidized ferredoxin + 2 H2O (R03370, EC 1.14.19.2). Catalysed by acyl-[acyl-carrier protein] desaturase: WPG_1455.
- Hexadecanoyl-[acp] => Hexadecenoyl-[acyl-carrier protein]. Hexadecanoyl-[acp] + 2 Reduced ferredoxin + Oxygen + 2 H+ <=> Hexadecenoyl-[acyl-carrier protein] + 2 Oxidized ferredoxin + 2 H2O (R08161, EC 1.14.19.2). Catalysed by acyl-[acyl-carrier protein] desaturase: WPG_1455.
- Long-chain fatty acid => Long-chain acyl-CoA. ATP + Long-chain fatty acid + CoA <=> AMP + Diphosphate + Long-chain acyl-CoA (R00390, EC 6.2.1.3). Catalysed by long-chain-fatty-acid---CoA ligase: WPG_2562.

[Compounds on the reference map, across all species]
Acetyl-CoA; Malonyl-CoA; Palmitoyl-CoA; Acyl-[acyl-carrier protein]; Acyl-carrier protein; Hexadecanoic acid; Malonate; Long-chain fatty acid; 3-Oxoacyl-[acyl-carrier protein]; trans-2,3-Dehydroacyl-[acyl-carrier protein]; (9Z)-Octadecenoic acid; Oleoyl-[acyl-carrier protein]; Malonyl-[acyl-carrier protein]; (3R)-3-Hydroxyacyl-[acyl-carrier protein]; Octadecanoic acid; Decanoic acid; Dodecanoic acid; Long-chain acyl-CoA; Acetyl-[acyl-carrier protein]; Octadecanoyl-[acyl-carrier protein]; cis-Dec-3-enoyl-[acp]; But-2-enoyl-[acyl-carrier protein]; (3R)-3-Hydroxybutanoyl-[acyl-carrier protein]; (3R)-3-Hydroxydecanoyl-[acyl-carrier protein]; (3R)-3-Hydroxyoctanoyl-[acyl-carrier protein]; (3R)-3-Hydroxypalmitoyl-[acyl-carrier protein]; (3R)-3-Hydroxytetradecanoyl-[acyl-carrier protein]; Dodecanoyl-[acyl-carrier protein]; Acetoacetyl-[acp]; Butyryl-[acp]; 3-Oxohexanoyl-[acp]; (3R)-3-Hydroxyhexanoyl-[acyl-carrier protein]; trans-Hex-2-enoyl-[acp]; Hexanoyl-[acp]; 3-Oxooctanoyl-[acp]; trans-Oct-2-enoyl-[acp]; Octanoyl-[acp]; 3-Oxodecanoyl-[acp]; trans-Dec-2-enoyl-[acp]; Decanoyl-[acp]; 3-Oxododecanoyl-[acp]; (3R)-3-Hydroxydodecanoyl-[acyl-carrier protein]; trans-Dodec-2-enoyl-[acp]; 3-Oxotetradecanoyl-[acp]; trans-Tetradec-2-enoyl-[acp]; Tetradecanoyl-[acp]; 3-Oxohexadecanoyl-[acp]; trans-Hexadec-2-enoyl-[acp]; Hexadecanoyl-[acp]; Octanoic acid; Tetradecanoic acid; (9Z)-Hexadecenoic acid; 3-Oxostearoyl-[acp]; (3R)-3-Hydroxyoctadecanoyl-[acyl-carrier protein]; (2E)-Octadecenoyl-[acp]; Hexadecenoyl-[acyl-carrier protein]; Long-chain acyl-[acyl-carrier protein]; n-7 Unsaturated acyl-[acyl-carrier protein]

[Modules complete in this genome]
- beta-Oxidation, acyl-CoA synthesis (M00086)
- Fatty acid biosynthesis, initiation (M00082)
- Fatty acid biosynthesis, elongation (M00083)

[Related pathways]
- Citrate cycle (TCA cycle); Fatty acid degradation; Mycolic acid biosynthesis; beta-Alanine metabolism; Glycerolipid metabolism; Glycerophospholipid metabolism; Pyruvate metabolism; Lipoic acid metabolism
